Organism: Corchorus capsularis
Source: CcapsularisCyc enzyme list, placed on PMN pathways by enzyme name (computationally predicted pathway/genome database)

Reaction steps:
1. L-homoserine + ATP => H+ + O-phospho-L-homoserine + ADP (EC 2.7.1.39)
   enzyme: homoserine kinase, encoded by CCACVL1_03970
2. L-cysteine + O-phospho-L-homoserine => L-cystathionine + phosphate (EC 2.5.1.48)
   no enzyme is linked to this step in the database
3. L-cystathionine => 2-aminoprop-2-enoate + L-homocysteine (EC 4.4.1.8)
   no enzyme is linked to this step in the database
4. 2-aminoprop-2-enoate => 2-iminopropanoate (spontaneous)
5. 2-iminopropanoate + H2O => pyruvate + ammonium (EC 3.5.99.10; spontaneous)
   enzyme: 2-iminopropanoate deaminase, encoded by CCACVL1_12833
6. 5-methyltetrahydropteroyl tri-L-glutamate + L-homocysteine => tetrahydropteroyl tri-L-glutamate + L-methionine (EC 2.1.1.14)
   enzyme: cobalamin-independent homocysteine transmethylase, encoded by CCACVL1_20225, CCACVL1_18426
   follows step 3

Genes (4): CCACVL1_03970, CCACVL1_12833, CCACVL1_20225, CCACVL1_18426

This is the pathway L-methionine biosynthesis II (plants)

Identifier: PWY-702
Synonyms: L-methionine biosynthesis via O-phospho-homoserine
Pathway class: L-methionine De Novo Biosynthesis
Part of: superpathway of L-lysine, L-threonine and L-methionine biosynthesis II
Evidence in the reference record: computational

Summary (from the reference record of this pathway):
Methionine biosynthesis in plants differs from that in microorganisms. O-phospho-homoserine, instead of O-succinyl-homoserine, is the intermediate converting homoserine to cystathionine. Plants can utilize 5-methyltetrahydropteroyltriglutamate, S-methylmethionine, and S-adenosylmethionine as methyl donors in converting homocysteine to methionine.
